# Steroid biosynthesis - Micromonas commoda
KEGG pathway mis00100
Organism: Micromonas commoda (Eukaryotes > Plants > Green algae > Mamiellophyceae)
Derived from the reference map by orthology, which does not show that the pathway is active here.
Class: Metabolism > Lipid metabolism

Ergocalciferol biosynthesis, FPP => ergosterol/ergocalciferol (module M00102, partly present)
(1) trans,trans-Farnesyl diphosphate => Presqualene diphosphate. 2 trans,trans-Farnesyl diphosphate <=> Diphosphate + Presqualene diphosphate (R00702, EC 2.5.1.21). Catalysed by farnesyl-diphosphate farnesyltransferase: MICPUN_108133.
(2) Presqualene diphosphate => Squalene. Presqualene diphosphate + NADPH + H+ <=> Diphosphate + Squalene + NADP+ (R02872, EC 2.5.1.21). Catalysed by farnesyl-diphosphate farnesyltransferase: MICPUN_108133.
(3) Squalene => (S)-2,3-Epoxysqualene. Squalene + Oxygen + [Reduced NADPH---hemoprotein reductase] <=> (S)-2,3-Epoxysqualene + [Oxidized NADPH---hemoprotein reductase] + H2O (R02874, EC 1.14.14.17). Catalysed by squalene monooxygenase: MICPUN_60873.
(4) (S)-2,3-Epoxysqualene => Lanosterol. Reaction R03199. No gene is listed for this step.
(5) Lanosterol => 4,4-Dimethyl-5alpha-cholesta-8,14,24-trien-3beta-ol. Lanosterol + 3 [Reduced NADPH---hemoprotein reductase] + 3 Oxygen <=> 4,4-Dimethyl-5alpha-cholesta-8,14,24-trien-3beta-ol + Formate + 3 [Oxidized NADPH---hemoprotein reductase] + 4 H2O (R05640, EC 1.14.14.154). Catalysed by sterol 14alpha-demethylase: MICPUN_63226.
(6) 4,4-Dimethyl-5alpha-cholesta-8,14,24-trien-3beta-ol => 14-Demethyllanosterol. 14-Demethyllanosterol + NADP+ <=> 4,4-Dimethyl-5alpha-cholesta-8,14,24-trien-3beta-ol + NADPH + H+ (R05639, EC 1.3.1.70). Catalysed by Delta14-sterol reductase: MICPUN_107831.
(7) 14-Demethyllanosterol => 4alpha-Methylzymosterol-4-carboxylate. 14-Demethyllanosterol + 6 Ferrocytochrome b5 + 3 Oxygen + 6 H+ <=> 4alpha-Methylzymosterol-4-carboxylate + 6 Ferricytochrome b5 + 4 H2O (R07509, EC 1.14.18.9). Catalysed by methylsterol monooxygenase: MICPUN_97969.
(8) 4alpha-Methylzymosterol-4-carboxylate => 3-Keto-4-methylzymosterol. Reaction R07494. No gene is listed for this step.
(9) 3-Keto-4-methylzymosterol => 4alpha-Methylzymosterol. Reaction R07495. No gene is listed for this step.
(10) 4alpha-Methylzymosterol => 4alpha-Carboxy-5alpha-cholesta-8,24-dien-3beta-ol. 4alpha-Methylzymosterol + 6 Ferrocytochrome b5 + 3 Oxygen + 6 H+ <=> 4alpha-Carboxy-5alpha-cholesta-8,24-dien-3beta-ol + 6 Ferricytochrome b5 + 4 H2O (R12403, EC 1.14.18.9). Catalysed by methylsterol monooxygenase: MICPUN_97969.
(11) 4alpha-Carboxy-5alpha-cholesta-8,24-dien-3beta-ol => Zymosterone. Reaction R12404. No gene is listed for this step.
(12) Zymosterone => Zymosterol. Reaction R12405. No gene is listed for this step.
(13) Zymosterol => Fecosterol. S-Adenosyl-L-methionine + Zymosterol <=> S-Adenosyl-L-homocysteine + Fecosterol (R04427, EC 2.1.1.41). Catalysed by sterol 24-C-methyltransferase: SMT1 (MICPUN_93596).
(14) Fecosterol => Episterol. Reaction R07497. No gene is listed for this step.
(15) Episterol => 5-Dehydroepisterol. Episterol + 2 Ferrocytochrome b5 + Oxygen + 2 H+ <=> 5-Dehydroepisterol + 2 Ferricytochrome b5 + 2 H2O (R07491, EC 1.14.19.20). Catalysed by Delta7-sterol 5-desaturase: MICPUN_112695.
(16) 5-Dehydroepisterol => Ergosta-5,7,22,24(28)-tetraen-3beta-ol. Reaction R07506. No gene is listed for this step.
(17) Ergosta-5,7,22,24(28)-tetraen-3beta-ol => Ergosterol. Ergosterol + NADP+ <=> Ergosta-5,7,22,24(28)-tetraen-3beta-ol + NADPH + H+ (R05641, EC 1.3.1.71). Catalysed by Delta24(24(1))-sterol reductase: MICPUN_75586.
(18) Ergosterol => Vitamin D2. Ergosterol + hn <=> Vitamin D2 (R03677). Non-enzymatic.

Cholesterol biosynthesis, FPP => cholesterol (module M00101, partly present)
(1) trans,trans-Farnesyl diphosphate => Presqualene diphosphate. Reaction R00702 (MICPUN_108133), as in step 1 of module M00102.
(2) Presqualene diphosphate => Squalene. Reaction R02872 (MICPUN_108133), as in step 2 of module M00102.
(3) Squalene => (S)-2,3-Epoxysqualene. Reaction R02874 (MICPUN_60873), as in step 3 of module M00102.
(4) (S)-2,3-Epoxysqualene => Lanosterol. Reaction R03199. No gene is listed for this step.
(5) Lanosterol => 4,4-Dimethyl-5alpha-cholesta-8,14,24-trien-3beta-ol. Reaction R05640 (MICPUN_63226), as in step 5 of module M00102.
(6) 4,4-Dimethyl-5alpha-cholesta-8,14,24-trien-3beta-ol => 14-Demethyllanosterol. Reaction R05639 (MICPUN_107831), as in step 6 of module M00102.
(7) 14-Demethyllanosterol => 4alpha-Methylzymosterol-4-carboxylate. Reaction R07509 (MICPUN_97969), as in step 7 of module M00102.
(8) 4alpha-Methylzymosterol-4-carboxylate => 3-Keto-4-methylzymosterol. Reaction R07494. No gene is listed for this step.
(9) 3-Keto-4-methylzymosterol => 4alpha-Methylzymosterol. Reaction R07495. No gene is listed for this step.
(10) 4alpha-Methylzymosterol => 4alpha-Carboxy-5alpha-cholesta-8,24-dien-3beta-ol. Reaction R12403 (MICPUN_97969), as in step 10 of module M00102.
(11) 4alpha-Carboxy-5alpha-cholesta-8,24-dien-3beta-ol => Zymosterone. Reaction R12404. No gene is listed for this step.
(12) Zymosterone => Zymosterol. Reaction R12405. No gene is listed for this step.
(13) Zymosterol <=> 5alpha-Cholest-8-en-3beta-ol. Reaction R07498. No gene is listed for this step.
(14) 5alpha-Cholest-8-en-3beta-ol => Lathosterol. Reaction R03353. No gene is listed for this step.
(15) Lathosterol => 7-Dehydrocholesterol. Lathosterol + 2 Ferrocytochrome b5 + Oxygen + 2 H+ <=> 7-Dehydrocholesterol + 2 Ferricytochrome b5 + 2 H2O (R07215, EC 1.14.19.20). Catalysed by Delta7-sterol 5-desaturase: MICPUN_112695.
(16) 7-Dehydrocholesterol => Cholesterol. Cholesterol + NAD+ <=> 7-Dehydrocholesterol + NADH + H+ (R01451, EC 1.3.1.21). Catalysed by 7-dehydrocholesterol reductase: MICPUN_108998. Alternatively: Cholesterol + NADP+ <=> 7-Dehydrocholesterol + NADPH + H+ (R01456, EC 1.3.1.21). Catalysed by 7-dehydrocholesterol reductase: MICPUN_108998.

Further reactions
  (S)-2,3-Epoxysqualene <=> Cycloartenol (R03200, EC 5.4.99.8). Catalysed by cycloartenol synthase: MICPUN_55325.
  Cycloartenol => 24-Methylidenecycloartanol. Cycloartenol + S-Adenosyl-L-methionine <=> 24-Methylidenecycloartanol + S-Adenosyl-L-homocysteine (R07481, EC 2.1.1.41). Catalysed by sterol 24-C-methyltransferase: SMT1.
  Cycloeucalenol <=> Obtusifoliol (R03775, EC 5.5.1.9). Catalysed by cycloeucalenol cycloisomerase: MICPUN_76248.
  Obtusifoliol => 4alpha-Methyl-5alpha-ergosta-8,14,24(28)-trien-3beta-ol. Obtusifoliol + 3 [Reduced NADPH---hemoprotein reductase] + 3 Oxygen <=> 4alpha-Methyl-5alpha-ergosta-8,14,24(28)-trien-3beta-ol + Formate + 3 [Oxidized NADPH---hemoprotein reductase] + 4 H2O (R05731, EC 1.14.14.154). Catalysed by sterol 14alpha-demethylase: MICPUN_63226.
  4alpha-Methyl-5alpha-ergosta-8,14,24(28)-trien-3beta-ol => 4alpha-Methylfecosterol. 4alpha-Methyl-5alpha-ergosta-8,14,24(28)-trien-3beta-ol + NADPH + H+ <=> 4alpha-Methylfecosterol + NADP+ (R07483, EC 1.3.1.70). Catalysed by Delta14-sterol reductase: MICPUN_107831.
  24-Methylenelophenol => 24-Ethylidenelophenol. S-Adenosyl-L-methionine + 24-Methylenelophenol <=> S-Adenosyl-L-homocysteine + 24-Ethylidenelophenol (R05776, EC 2.1.1.143). Catalysed by 24-methylenesterol C-methyltransferase: MICPUN_57838.
  Delta7-Avenasterol => 5-Dehydroavenasterol. Delta7-Avenasterol + 2 Ferrocytochrome b5 + Oxygen + 2 H+ <=> 5-Dehydroavenasterol + 2 Ferricytochrome b5 + 2 H2O (R07486, EC 1.14.19.20). Catalysed by Delta7-sterol 5-desaturase: MICPUN_112695.
  5-Dehydroavenasterol <=> Isofucosterol (R07487, EC 1.3.1.21). Catalysed by 7-dehydrocholesterol reductase: MICPUN_108998.
  5-Dehydroepisterol <=> 24-Methylenecholesterol (R07492, EC 1.3.1.21). Catalysed by 7-dehydrocholesterol reductase: MICPUN_108998.
  Episterol => 5,7,24(28)-Ergostatrienol. Episterol + 2 Ferrocytochrome b5 + Oxygen + 2 H+ <=> 5,7,24(28)-Ergostatrienol + 2 Ferricytochrome b5 + 2 H2O (R07505). Catalysed by Delta7-sterol 5-desaturase: MICPUN_112695.
  Lanosterol => 4,4-Dimethyl-5alpha-cholesta-8,14,24-trien-3beta-ol. Lanosterol + 6 Reduced ferredoxin + 6 H+ + 3 Oxygen <=> 4,4-Dimethyl-5alpha-cholesta-8,14,24-trien-3beta-ol + Formate + 6 Oxidized ferredoxin + 4 H2O (R12323, EC 1.14.15.36). Catalysed by sterol 14alpha-demethylase: MICPUN_63226.
  Cholesterol ester => Cholesterol. Cholesterol ester + H2O <=> Cholesterol + Fatty acid (R01462, EC 3.1.1.13). Catalysed by TAG lipase / steryl ester hydrolase / phospholipase A2 / LPA acyltransferase: MICPUN_75538.

Compounds on the reference map, across all species
Cholesterol; trans,trans-Farnesyl diphosphate; Squalene; (S)-2,3-Epoxysqualene; 7-Dehydrocholesterol; Lathosterol; Calcidiol; Calcitriol; Ergosterol; Lanosterol; beta-Sitosterol; Campesterol; Desmosterol; Cycloartenol; Obtusifoliol; Cycloeucalenol; Cholesterol ester; Presqualene diphosphate; 5alpha-Cholest-8-en-3beta-ol; Fecosterol; 4alpha-Methylzymosterol; 7-Dehydrodesmosterol; 14-Demethyllanosterol; 24,25-Dihydrolanosterol; Zymosterol; 5alpha-Cholesta-7,24-dien-3beta-ol; Ergosta-5,7,22,24(28)-tetraen-3beta-ol; Vitamin D2; Stigmasterol; Vitamin D3; Secalciferol; Brassicasterol; Isofucosterol; 24-Methylidenecycloartanol; 4,4-Dimethyl-5alpha-cholesta-8,14,24-trien-3beta-ol; 4alpha-Methyl-5alpha-ergosta-8,14,24(28)-trien-3beta-ol; 24-Methylenelophenol; 24-Ethylidenelophenol; 4alpha-Methylfecosterol; Episterol; 5-Dehydroepisterol; 24-Methylenecholesterol; Delta7-Avenasterol; 5-Dehydroavenasterol; 4alpha-Methylzymosterol-4-carboxylate; 3-Keto-4-methylzymosterol; 4,4-Dimethyl-5alpha-cholesta-8-en-3beta-ol; Calcitetrol; 24-epi-Campesterol; 4alpha-Carboxy-5alpha-cholesta-8,24-dien-3beta-ol; 3beta-Hydroxy-4beta,14alpha-dimethyl-9beta,19-cyclo-5alpha-ergost-24(24(1))-en-4alpha-carboxylate; 3beta-Hydroxyergosta-7,24(24(1))-dien-4alpha-carboxylate; 4alpha-Carboxy-stigmasta-7,24(24(1))-dien-3beta-ol; Cycloeucalenone; Episterone; Avenastenone; Zymosterone

Related pathways
  Terpenoid backbone biosynthesis
